Pentose phosphate pathway in Parvimonas sp. KA00067 (metagenomic species pangenome msp_1245)
Subsystem of Gut microbiome atlas model msp_1245, a genome-scale metabolic model of Parvimonas sp. KA00067 (metagenomic species pangenome msp_1245). It holds 8 reactions.
The model file names no subsystems; reactions are grouped by the subsystem or pathway that their identifiers have in BiGG, VMH, KEGG or MetaCyc, so a group may be only a fragment of its pathway.

reaction | equation | compartment | EC | gene rule | PMID
D-Ribose 1,5-phosphomutase | Ribose 1-phosphate <=> ribose-5-phosphate | cytosol | 5.4.2.2, 5.4.2.7 | - | -
ATP:D-ribose-5-phosphate pyrophosphotransferase | ATP + ribose-5-phosphate => AMP + PRPP | cytosol | 2.7.6.1 | - | -
D-Ribose-5-phosphate ketol-isomerase | ribose-5-phosphate <=> D-Ribulose5-phosphate | cytosol | 5.3.1.6 | - | -
D-Ribulose-5-phosphate 3-epimerase | D-Ribulose5-phosphate <=> D-Xylulose5-phosphate | cytosol | 5.1.3.1 | - | -
2-Deoxy-D-ribose 1-phosphate 1,5-phosphomutase | deoxyribose-1-phosphate <=> deoxyribose-5-phosphate | cytosol | 5.4.2.7 | - | -
2-Deoxy-D-ribose-5-phosphate acetaldehyde-lyase | deoxyribose-5-phosphate <=> Acetaldehyde + Glyceraldehyde3-phosphate | cytosol | 4.1.2.4 | - | -
Sedoheptulose-7-phosphate:D-glyceraldehyde-3-phosphate | Glyceraldehyde3-phosphate + Sedoheptulose7-phosphate => ribose-5-phosphate + D-Xylulose5-phosphate | cytosol | 2.2.1.1 | - | -
Sedoheptulose-7-phosphate:D-glyceraldehyde-3-phosphate | Glyceraldehyde3-phosphate + Sedoheptulose7-phosphate <=> D-fructose-6-phosphate + D-Erythrose4-phosphate | cytosol | 2.2.1.2 | - | -